Organism: Arabidopsis thaliana
Source: MapMan bin assignment (MapMan store resource 532)

Genes assigned to this bin (1):
- AT5G37670 (HSP20-like chaperones superfamily protein)

MapMan bin: Protein homeostasis > protein quality control > smallHsp holdase chaperone activities > class-PX protein
Identifier: 19.1.8.10
Parent bin: Protein homeostasis > protein quality control > smallHsp holdase chaperone activities
